One subsystem of BIOMASS (hanpo-GEM), a genome-scale metabolic model of Ogataea polymorpha: 25 reactions and 29 genes.

1. citrate to cis-aconitate(3-), cytoplasmic, EC 4.2.1.3
   citrate ⇌ cis-aconitate + H2O  (cytoplasm)
   Genes: Hanpo2_17490 or Hanpo2_86856
   Note: Included by getModelFromHomology

2. cis-aconitate(3-) to isocitrate, EC 4.2.1.3
   cis-aconitate + H2O ⇌ isocitrate  (cytoplasm)
   Genes: Hanpo2_17490 or Hanpo2_86856
   Note: Included by getModelFromHomology

3. isocitrate dehydrogenase (NADP), EC 1.1.1.42
   isocitrate + NADP(+) ⇌ 2-oxoglutarate + CO2 + NADPH  (cytoplasm)
   Genes: Hanpo2_16487 or Hanpo2_75230
   Note: Included by getModelFromHomology

4. fumarase, cytoplasmic, EC 4.2.1.2
   fumarate + H2O ⇌ (S)-malate  (cytoplasm)
   Genes: Hanpo2_16971
   Note: Included by getModelFromHomology

5. malate dehydrogenase, cytoplasmic, EC 1.1.1.37
   (S)-malate + NAD ⇌ H+ + NADH + oxaloacetate  (cytoplasm)
   Genes: Hanpo2_16957 or Hanpo2_83598
   Note: Included by getModelFromHomology

6. phosphoenolpyruvate carboxykinase, EC 4.1.1.49
   ATP + oxaloacetate → ADP + CO2 + phosphoenolpyruvate  (cytoplasm)
   Genes: Hanpo2_9224
   Note: Included by getModelFromHomology

7. isocitrate dehydrogenase (NADP+), peroxisomal, EC 1.1.1.42
   isocitrate + NADP(+) → 2-oxoglutarate + CO2 + NADPH  (peroxisome)
   Genes: Hanpo2_16487 or Hanpo2_75230
   Note: Included by getModelFromHomology

8. itaconate-CoA ligase (ADP-forming), EC 6.2.1.5
   ATP + CoA + itaconate ⇌ ADP + itaconyl-CoA + phosphate  (mitochondrion)
   Genes: Hanpo2_17475 and Hanpo2_52668
   Note: Included by getModelFromHomology

9. malate dehydrogenase, peroxisomal, EC 1.1.1.37
   (S)-malate + NAD ⇌ H+ + NADH + oxaloacetate  (peroxisome)
   Genes: Hanpo2_16957 or Hanpo2_83598
   Note: Included by getModelFromHomology

10. citrate synthase, peroxisomal, EC 2.3.3.16
   acetyl-CoA + H2O + oxaloacetate → citrate + CoA + H+  (peroxisome)
   Genes: Hanpo2_16058
   Note: Included by getModelFromHomology

11. pyruvate carboxylase, EC 6.4.1.1
   ATP + bicarbonate + pyruvate → ADP + H+ + oxaloacetate + phosphate  (cytoplasm)
   Genes: Hanpo2_87688 or Hanpo2_93142 or Hanpo2_98553 or Hanpo2_87688 or Hanpo2_93142 or Hanpo2_98553
   Note: Included by getModelFromHomology

12. pyruvate dehydrogenase, EC 1.2.4.1, 1.8.1.4, 2.3.1.12
   CoA + NAD + pyruvate → acetyl-CoA + CO2 + NADH  (mitochondrion)
   Genes: (Hanpo2_15670 and Hanpo2_16822 and Hanpo2_91309 and Hanpo2_16409 and Hanpo2_15951) or Hanpo2_17478
   Note: Included by getModelFromHomology

13. citrate synthase, EC 2.3.3.1
   acetyl-CoA + H2O + oxaloacetate → citrate + CoA + H+  (mitochondrion)
   Genes: Hanpo2_16058 or Hanpo2_16058
   Note: Included by getModelFromHomology

14. citrate to cis-aconitate(3-), EC 4.2.1.3
   citrate ⇌ cis-aconitate + H2O  (mitochondrion)
   Genes: Hanpo2_17490 or Hanpo2_86856
   Note: Included by getModelFromHomology

15. cis-aconitate(3-) to isocitrate, EC 4.2.1.3
   cis-aconitate + H2O ⇌ isocitrate  (mitochondrion)
   Genes: Hanpo2_17490 or Hanpo2_86856
   Note: Included by getModelFromHomology

16. isocitrate dehydrogenase (NAD+), EC 1.1.1.41
   isocitrate + NAD → 2-oxoglutarate + CO2 + NADH  (mitochondrion)
   Genes: Hanpo2_48849 or (Hanpo2_92893 and Hanpo2_48849) or Hanpo2_92893 or Hanpo2_95351
   Note: Included by getModelFromHomology

17. oxoglutarate dehydrogenase (lipoamide), EC 1.2.4.2, 1.8.1.4, 2.3.1.61
   2-oxoglutarate + H+ + lipoamide → CO2 + S(8)-succinyldihydrolipoamide  (mitochondrion)
   Genes: Hanpo2_17478 and Hanpo2_91309 and Hanpo2_17421
   Note: Included by getModelFromHomology

18. oxoglutarate dehydrogenase (dihydrolipoamide S-succinyltransferase), EC 1.2.4.2, 1.8.1.4, 2.3.1.61
   CoA + S(8)-succinyldihydrolipoamide → dihydrolipoamide + succinyl-CoA  (mitochondrion)
   Genes: Hanpo2_17478 and Hanpo2_91309 and Hanpo2_17421
   Note: Included by getModelFromHomology

19. glycine-cleavage complex (lipoamide), EC 1.2.4.2, 1.4.4.2, 1.8.1.4, 2.1.2.10, 2.3.1.61
   dihydrolipoamide + NAD → H+ + lipoamide + NADH  (mitochondrion)
   Genes: Hanpo2_17478 and Hanpo2_91309 and Hanpo2_17421
   Note: Included by getModelFromHomology

20. succinate-CoA ligase (ADP-forming), EC 6.2.1.5
   ADP + phosphate + succinyl-CoA → ATP + CoA + succinate  (mitochondrion)
   Genes: Hanpo2_17475 and Hanpo2_52668
   Note: Included by getModelFromHomology

21. succinate dehydrogenase (ubiquinone-6), EC 1.3.5.1
   succinate + ubiquinone-6 ⇌ fumarate + ubiquinol-6  (mitochondrion)
   Genes: Hanpo2_102895 or (Hanpo2_7791 and Hanpo2_15471 and Hanpo2_15785 and Hanpo2_99253) or Hanpo2_102895 or (Hanpo2_7791 and Hanpo2_15785 and Hanpo2_15471 and Hanpo2_99253) or Hanpo2_102895 or (Hanpo2_7791 and Hanpo2_15471 and Hanpo2_15785 and Hanpo2_99253)
   Note: Included by getModelFromHomology

22. fumarase, EC 4.2.1.2
   fumarate + H2O ⇌ (S)-malate  (mitochondrion)
   Genes: Hanpo2_16971
   Note: Included by getModelFromHomology

23. malate dehydrogenase, EC 1.1.1.37
   (S)-malate + NAD ⇌ H+ + NADH + oxaloacetate  (mitochondrion)
   Genes: Hanpo2_16957 or Hanpo2_83598
   Note: Included by getModelFromHomology

24. 2-methylcitrate synthase, EC 2.3.3.1
   H2O + oxaloacetate + propionyl-CoA → 2-methylcitrate + CoA + H+  (mitochondrion)
   Genes: Hanpo2_16058
   Note: Included by getModelFromHomology

25. isocitrate dehydrogenase, EC 1.1.1.42
   isocitrate + NADP(+) → 2-oxoglutarate + CO2 + NADPH  (mitochondrion)
   Genes: Hanpo2_16487 or Hanpo2_75230
   Note: Included by getModelFromHomology

Genes: Hanpo2_16058, Hanpo2_17490, Hanpo2_86856, Hanpo2_16971, Hanpo2_17478, Hanpo2_91309, Hanpo2_17421, Hanpo2_48849, Hanpo2_92893, Hanpo2_95351, Hanpo2_16487, Hanpo2_75230, Hanpo2_17475, Hanpo2_52668, Hanpo2_16957, Hanpo2_83598, Hanpo2_9224, Hanpo2_87688, Hanpo2_93142, Hanpo2_98553, Hanpo2_15670, Hanpo2_16822, Hanpo2_16409, Hanpo2_15951, Hanpo2_102895, Hanpo2_7791, Hanpo2_15471, Hanpo2_15785, Hanpo2_99253

Subsystem: Citrate cycle (TCA cycle)